Notch signaling pathway - Notothenia coriiceps (black rockcod)
KEGG pathway ncc04330
Organism: Notothenia coriiceps (black rockcod) (Eukaryotes > Animals > Fishes > other Teleostei)
Derived from the reference map by orthology, which does not show that the pathway is active here.
Class: Environmental Information Processing > Signal transduction

The Notch signaling pathway is an evolutionarily conserved, intercellular signaling mechanism essential for proper embryonic development in all metazoan organisms in the Animal kingdom. The Notch proteins (Notch1-Notch4 in vertebrates) are single-pass receptors that are activated by the Delta (or Delta-like) and Jagged/Serrate families of membrane-bound ligands. They are transported to the plasma membrane as cleaved, but otherwise intact polypeptides. Interaction with ligand leads to two additional proteolytic cleavages that liberate the Notch intracellular domain (NICD) from the plasma membrane. The NICD translocates to the nucleus, where it forms a complex with the DNA binding protein CSL, displacing a histone deacetylase (HDAc)-co-repressor (CoR) complex from CSL. Components of an activation complex, such as MAML1 and histone acetyltransferases (HATs), are recruited to the NICD-CSL complex, leading to the transcriptional activation of Notch target genes.

## Interactions and regulation (reference wiring, genes placed by orthology)
- lfng/104940897 [FNG] activates and inhibits notch2/notch3/104959284 [NOTCH1].
- notch2/notch3/104959284 [NOTCH1] activates dtx1/dtx3/104967532 [DTX].
- notch2/notch3/104959284 [NOTCH1] is linked to rbpja/104964007 [RBPSUH]/104966003 [RBPSUH] via Notch intracellular domain.
- rbpja/104964007 [RBPSUH]/104966003 [RBPSUH] induces expression of hes1 group (hes1, hes4, hes5, 104957206 [HES1], 104945167 [HES5], 104949514 [HES5], 104956007 [HES5]), heyl group (heyl, hey1, 104957107 [HEY], 104968265 [HEY]) and nrarpa.
- rbpja/104964007 [RBPSUH]/104966003 [RBPSUH] binds snw1.
- dldh group (dldh, dll4, dlb, 104949278 [DLL]) activates notch2/notch3/104959284 [NOTCH1].
- jag1b group (jag1b, jag2, 104966537 [JAG1], 104966340 [JAG2]) activates and inhibits notch2/notch3/104959284 [NOTCH1].
- adam17a activates notch2/notch3/104959284 [NOTCH1].
- 104954189 [NUMBL] inhibits notch2/notch3/104959284 [NOTCH1].
- 104950384 [ITCH]/104964281 [ITCH] inhibits notch2/notch3/104959284 [NOTCH1] by ubiquitination.
- The complex of aph1b + psenen activates notch2/notch3/104959284 [NOTCH1].
- The complex of crebbp group (crebbp, kat2b, kat2a, 104967661 [EP300]) + maml2/104957700 [MAML] activates rbpja/104964007 [RBPSUH]/104966003 [RBPSUH].
- dvl3b/dvl1a inhibits notch2/notch3/104959284 [NOTCH1].
- spen/104949008 [SPEN] inhibits rbpja/104964007 [RBPSUH]/104966003 [RBPSUH].
- The complex of hdac1/104950753 [HDAC1_2] + ctbp1 group (ctbp1, ctbp1l, ctbp2a, 104942289 [CTBP]) inhibits rbpja/104964007 [RBPSUH]/104966003 [RBPSUH].
- hes1/hes4/104957206 [HES1] inhibits rbpja/104964007 [RBPSUH]/104966003 [RBPSUH].
- The complex of hdac1/104950753 [HDAC1_2] + 104941845 [GRO] group (104941845 [GRO], 104946490 [GRO], 104948843 [GRO], 104949732 [GRO]) inhibits rbpja/104964007 [RBPSUH]/104966003 [RBPSUH].
- The complex of hdac1/104950753 [HDAC1_2] + cirsr + 104950346 [NCOR2] inhibits rbpja/104964007 [RBPSUH]/104966003 [RBPSUH].
- nrarpa inhibits rbpja/104964007 [RBPSUH]/104966003 [RBPSUH].

## Genes
- dvl3b (104944508): segment polarity protein dishevelled [K02353]
- dvl1a (104959987): segment polarity protein dishevelled [K02353]
- 104959284: neurogenic locus notch homolog protein 1-like [K02599]
- 104942289: uncharacterized protein LOC104942289 [K04496; EC 1.1.1.428]
- ctbp1 (104949357): C-terminal-binding protein 1 isoform X1 [K04496; EC 1.1.1.428]
- ctbp1l (104954677): C-terminal-binding protein 2-like isoform X1 [K04496; EC 1.1.1.428]
- ctbp2a (104964347): histone-lysine N-methyltransferase 2D isoform X1 [K04496; EC 1.1.1.428]
- 104941845: protein groucho-2-like isoform X1 [K04497]
- 104946490: protein groucho-2 isoform X1 [K04497]
- 104948843: transducin-like enhancer protein 4 [K04497]
- 104949732: transducin-like enhancer protein 1 [K04497]
- crebbp (104960178): CREB-binding protein [K04498; EC 2.3.1.48]
- 104967661: histone acetyltransferase p300-like [K04498; EC 2.3.1.48]
- 104950384: E3 ubiquitin-protein ligase Itchy-like [K05632; EC 2.3.2.26]
- 104964281: E3 ubiquitin-protein ligase Itchy-like [K05632; EC 2.3.2.26]
- 104940897: beta-1,3-N-acetylglucosaminyltransferase lunatic fringe-like [K05948; EC 2.4.1.222]
- lfng (104964482): beta-1,3-N-acetylglucosaminyltransferase lunatic fringe [K05948; EC 2.4.1.222]
- dldh (104944275): delta-like protein 1 [K06051]
- 104949278: delta-like protein C [K06051]
- dll4 (104955063): delta-like protein 4 [K06051]
- dlb (104958673): delta-like protein B [K06051]
- jag1b (104952636): jagged-1 [K06052]
- 104966537: jagged-1 [K06052]
- rbpja (104951382): recombining binding protein suppressor of hairless-like [K06053]
- 104964007: suppressor of hairless protein homolog [K06053]
- 104966003: recombining binding protein suppressor of hairless-like [K06053]
- hes1 (104941297): transcription factor HES-1 [K06054]
- hes4 (104956381): transcription factor HES-4-B-like isoform X1 [K06054]
- 104957206: transcription factor HES-1-like [K06054]
- 104945167: transcription factor HES-5-like [K06055]
- 104949514: transcription factor HES-5-like [K06055]
- 104956007: enhancer of split mbeta protein-like isoform X1 [K06055]
- hes5 (104958118): transcription factor HES-5 isoform X1 [K06055]
- 104954189: numb-like protein [K06057]
- dtx1 (104959511): E3 ubiquitin-protein ligase DTX1 isoform X1 [K06058; EC 2.3.2.27]
- 104967532: probable E3 ubiquitin-protein ligase DTX3 [K06058; EC 2.3.2.27]
- dtx3 (104967533): probable E3 ubiquitin-protein ligase DTX3 [K06058; EC 2.3.2.27]
- adam17a (104953609): disintegrin and metalloproteinase domain-containing protein 17 isoform X1 [K06059; EC 3.4.24.86]
- 104957700: mastermind [K06061]
- maml2 (104962624): mastermind [K06061]
- kat2b (104953325): histone acetyltransferase [K06062; EC 2.3.1.48]
- kat2a (104958097): histone acetyltransferase [K06062; EC 2.3.1.48]
- snw1 (104943390): SNW domain-containing protein 1 [K06063]
- 104950346: nuclear receptor co-repressor 2 [K06065]
- cirsr (104965549): CBF1 interacting corepressor [K06066]
- hdac1 (104946727): histone deacetylase 1/2 [K06067; EC 3.5.1.98]
- 104950753: histone deacetylase 1/2 [K06067; EC 3.5.1.98]
- psenen (104961386): presenilin enhancer 2 [K06170]
- aph1b (104954951): gamma-secretase subunit APH-1 [K06172]
- heyl (104943948): hairy/enhancer-of-split related with YRPW motif-like protein [K09091]
- hey1 (104947062): hairy/enhancer-of-split related with YRPW motif protein 1-like [K09091]
- 104957107: hairy/enhancer-of-split related with YRPW motif protein 2-like [K09091]
- 104968265: hairy/enhancer-of-split related with YRPW motif protein 1-like [K09091]
- notch2 (104948964): Notch 2 [K20994]
- notch3 (104952487): Notch 3 [K20995]
- jag2 (104957189): jagged-2 [K21635]
- 104966340: jagged-2 [K21635]
- 104949008: Msx2-interacting protein [K25100]
- spen (104966852): Msx2-interacting protein [K25100]
- nrarpa (104949947): Notch-regulated ankyrin repeat-containing protein [K26480]
